Peptidoglycan recycling in Egibacter rhizosphaerae

Class: Cell wall biogenesis. Proteins placed by automatic annotation (unreviewed entries).

Member: anhydro-N-acetylmuramic acid kinase (EC 2.7.1.170). Genes: anmK (ER308_06060, A0A411YDC1)
  1,6-anhydro-N-acetyl-beta-muramate + ATP + H2O = N-acetyl-D-muramate 6-phosphate + ADP + H(+) [RHEA:24952]
